Histidine metabolism - Campylobacter devanensis
KEGG pathway cdev00340
Organism: Campylobacter devanensis (Prokaryotes > Bacteria > Campylobacterota > Campylobacter)
Genes are placed on KEGG's reference pathway by orthology. The organism may not use every step.
Class: Metabolism > Amino acid metabolism

Histidine biosynthesis, PRPP => histidine (module M00026, complete in this genome)
1. 5-Phospho-alpha-D-ribose 1-diphosphate <=> 1-(5-Phospho-D-ribosyl)-ATP. 1-(5-Phospho-D-ribosyl)-ATP + Diphosphate <=> ATP + 5-Phospho-alpha-D-ribose 1-diphosphate (R01071, EC 2.4.2.17). Catalysed by ATP phosphoribosyltransferase: hisG(S) (CIGN_0937).
2. 1-(5-Phospho-D-ribosyl)-ATP => Phosphoribosyl-AMP. 1-(5-Phospho-D-ribosyl)-ATP + H2O <=> Phosphoribosyl-AMP + Diphosphate (R04035, EC 3.6.1.31). Catalysed by phosphoribosyl-AMP cyclohydrolase / phosphoribosyl-ATP pyrophosphohydrolase: hisIE (CIGN_0334).
3. Phosphoribosyl-AMP => 5-(5-Phospho-D-ribosylaminoformimino)-1-(5-phosphoribosyl)-imidazole-4-carboxamide. Phosphoribosyl-AMP + H2O <=> 5-(5-Phospho-D-ribosylaminoformimino)-1-(5-phosphoribosyl)-imidazole-4-carboxamide (R04037, EC 3.5.4.19). Catalysed by phosphoribosyl-AMP cyclohydrolase / phosphoribosyl-ATP pyrophosphohydrolase: hisIE.
4. 5-(5-Phospho-D-ribosylaminoformimino)-1-(5-phosphoribosyl)-imidazole-4-carboxamide <=> N-(5'-Phospho-D-1'-ribulosylformimino)-5-amino-1-(5''-phospho-D-ribosyl)-4-imidazolecarboxamide (R04640, EC 5.3.1.16). Catalysed by phosphoribosylformimino-5-aminoimidazole carboxamide ribotide isomerase: hisA (CIGN_1285).
5. N-(5'-Phospho-D-1'-ribulosylformimino)-5-amino-1-(5''-phospho-D-ribosyl)-4-imidazolecarboxamide => D-erythro-1-(Imidazol-4-yl)glycerol 3-phosphate. N-(5'-Phospho-D-1'-ribulosylformimino)-5-amino-1-(5''-phospho-D-ribosyl)-4-imidazolecarboxamide + L-Glutamine <=> D-erythro-1-(Imidazol-4-yl)glycerol 3-phosphate + 1-(5'-Phosphoribosyl)-5-amino-4-imidazolecarboxamide + L-Glutamate (R04558, EC 4.3.2.10). Catalysed by imidazole glycerol-phosphate synthase subunit HisF: hisF (CIGN_1615); imidazole glycerol-phosphate synthase subunit HisH: hisH (CIGN_1286).
6. D-erythro-1-(Imidazol-4-yl)glycerol 3-phosphate => 3-(Imidazol-4-yl)-2-oxopropyl phosphate. D-erythro-1-(Imidazol-4-yl)glycerol 3-phosphate <=> 3-(Imidazol-4-yl)-2-oxopropyl phosphate + H2O (R03457, EC 4.2.1.19). Catalysed by imidazoleglycerol-phosphate dehydratase: hisB (CIGN_1047).
7. 3-(Imidazol-4-yl)-2-oxopropyl phosphate <=> L-Histidinol phosphate. L-Histidinol phosphate + 2-Oxoglutarate <=> 3-(Imidazol-4-yl)-2-oxopropyl phosphate + L-Glutamate (R03243, EC 2.6.1.9). Catalysed by histidinol-phosphate aminotransferase: hisC (CIGN_1251).
8. L-Histidinol phosphate => L-Histidinol. L-Histidinol phosphate + H2O <=> L-Histidinol + Orthophosphate (R03013, EC 3.1.3.15). Catalysed by histidinol-phosphatase (PHP family): hisJ (CIGN_0815).
9. L-Histidinol => L-Histidinal. L-Histidinol + NAD+ <=> L-Histidinal + NADH + H+ (R03012, EC 1.1.1.23). Catalysed by histidinol dehydrogenase: hisD (CIGN_1012).
10. L-Histidinal => L-Histidine. L-Histidinal + H2O + NAD+ <=> L-Histidine + NADH + H+ (R01163, EC 1.1.1.23). Catalysed by histidinol dehydrogenase: hisD.

Modules complete in this genome
- Histidine biosynthesis, PRPP => histidine (M00026)
